Organism: Chitinophaga oryziterrae. Proteins placed by automatic annotation (unreviewed entries).

Member: lipid IVA 3-deoxy-D-manno-octulosonic acid transferase (EC 2.4.99.12). Genes: GO495_08010 (A0A6N8J6G0)
  lipid IVA (E. coli) + CMP-3-deoxy-beta-D-manno-octulosonate = alpha-Kdo-(2->6)-lipid IVA (E. coli) + CMP + H(+) [RHEA:28066]

Pathway: LPS core biosynthesis (bacterial outer membrane biogenesis) in Chitinophaga oryziterrae.
